Polypeptide chain elongation in Simplicispira metamorpha

Class: Protein biosynthesis. Proteins placed by automatic annotation (unreviewed entries).

Other members. Genes: efp (EV674_10676, A0A4R2NDF3)
